Organism: Oryza nivara
Source: OnivaraCyc enzyme list, placed on PMN pathways by enzyme name (computationally predicted pathway/genome database)

Reactions in order:
1. L-leucine + 2-oxoglutarate <=> L-glutamate + 4-methyl-2-oxopentanoate (EC 2.6.1.6, 2.6.1.42)
   enzyme: leucine transaminase, encoded by ONIVA05G26650, ONIVA02G12030, ONIVA10G20280, ONIVA04G19960, ONIVA03G18920, ONIVA03G01020, ONIVA02G39150
2. 4-methyl-2-oxopentanoate + coenzyme A + NAD+ => isovaleryl-CoA + CO2 + NADH (EC 1.2.1.25)
   no enzyme is linked to this step in the database
3. isovaleryl-CoA + an oxidized electron-transfer flavoprotein + H+ => 3-methylcrotonyl-CoA + a reduced electron-transfer flavoprotein (EC 1.3.8.4)
   enzyme: isovaleryl-CoA dehydrogenase, encoded by ONIVA10G12140
4. 3-methylcrotonyl-CoA + hydrogen carbonate + ATP => 3-methylglutaconyl-CoA + ADP + phosphate + H+ (EC 6.4.1.4)
   enzyme: 3-methylcrotonyl-CoA carboxylase, encoded by ONIVA12G17060, ONIVA08G16250
5. H2O + 3-methylglutaconyl-CoA => (S)-3-hydroxy-3-methylglutaryl-CoA (EC 4.2.1.18)
   enzyme: methylglutaconyl-CoA hydratase, encoded by ONIVA02G28760
6. (S)-3-hydroxy-3-methylglutaryl-CoA => acetoacetate + acetyl-CoA (EC 4.1.3.4)
   enzyme: hydroxymethylglutaryl-CoA lyase, encoded by ONIVA11G02380, ONIVA11G02480, ONIVA01G13190

Genes (14): ONIVA05G26650, ONIVA02G12030, ONIVA10G20280, ONIVA04G19960, ONIVA03G18920, ONIVA03G01020, ONIVA02G39150, ONIVA10G12140, ONIVA12G17060, ONIVA08G16250, ONIVA02G28760, ONIVA11G02380, ONIVA11G02480, ONIVA01G13190

The pathway described above is: L-leucine degradation I

Identifier: LEU-DEG2-PWY
Pathway class: L-leucine Degradation
Evidence in the reference record: computational

Summary (from the reference record of this pathway):
In plants the branched-chain amino acids, leucine, isoleucine and valine, can be broken down. The end products of the catabolic pathways, acetyl-CoA, propionyl-CoA and acetoacetate, enter the TCA cycle to generate energy. The branched-chain amino acids promote their own degradations, but only during seed germination, senescence, or under sugar starvation. It suggests the degradation pathways provide alternative carbon sources for the plant during severe conditions. In addition, the branched-chain amino acids and their derived alpha-keto acids are cytotoxic. Thus the degradation pathways may be an important detoxification mechanism to prevent their build-up. Degradation of the three branched-chain amino acids shares the same enzymes for the initial steps. All the Arabidopsis enzymes for leucine degradation have been detected in mitochondria [PMID 14764908], suggesting a mitochondrial location of the pathway. A few later step enzymes for isoleucine and valine degradation were not detected in this organelle. Rather, they were found in peroxisomes. It is possible that the degradation of isoleucine and valine spans mitochondria and peroxisomes in Arabidopsis [PMID 14764908]. In some other plants including mung bean and sunflower, isolated peroxisomes can convert labeled branched-chain amino acids to propionyl- and acetyl-CoAs. It indicates peroxisomes could be the sole location of branched-chain amino acid degradation pathways in certain species [PMID 16666252, 16667190].
